Cholesterol metabolism in Phoenicopterus ruber ruber

Class: Steroid metabolism. Proteins placed by automatic annotation (unreviewed entries).

Member: glucosylceramidase (EC 3.2.1.45); galactosylceramidase (EC 3.2.1.46). Genes: N337_06256 (A0A091U9S8)
  a beta-D-glucosyl-(1<->1')-N-acylsphing-4-enine + H2O = an N-acylsphing-4-enine + D-glucose [RHEA:13269]
  a beta-D-glucosyl-(1<->1')-N-acylsphing-4-enine + cholesterol = cholesteryl 3-beta-D-glucoside + an N-acylsphing-4-enine [RHEA:58264]
  a beta-D-galactosyl-(1<->1')-N-acylsphing-4-enine + H2O = D-galactose + an N-acylsphing-4-enine [RHEA:14297]
  cholesteryl 3-beta-D-glucoside + H2O = cholesterol + D-glucose [RHEA:11956]
  1-(beta-D-galactosyl)-N-dodecanoylsphing-4-enine + cholesterol = cholesteryl 3-beta-D-galactoside + N-dodecanoylsphing-4-enine [RHEA:70255]
  a beta-D-galactosyl-(1<->1')-N-acylsphing-4-enine + cholesterol = cholesteryl 3-beta-D-galactoside + an N-acylsphing-4-enine [RHEA:70235]
  beta-D-glucosyl-N-(9Z-octadecenoyl)-sphing-4E-enine + cholesterol = N-(9Z-octadecenoyl)-sphing-4-enine + cholesteryl 3-beta-D-glucoside [RHEA:58324]
  beta-D-glucosyl-N-octanoylsphing-4E-enine + cholesterol = N-octanoylsphing-4-enine + cholesteryl 3-beta-D-glucoside [RHEA:70303]
  beta-D-glucosyl-(1<->1')-N-(15Z-tetracosenoyl)-sphing-4-enine + cholesterol = N-(15Z-tetracosenoyl)-sphing-4-enine + cholesteryl 3-beta-D-glucoside [RHEA:70315]
  beta-D-glucosyl-N-dodecanoylsphing-4-enine + cholesterol = N-dodecanoylsphing-4-enine + cholesteryl 3-beta-D-glucoside [RHEA:70307]
  a beta-D-xylosyl-(1<->1')-N-acylsphing-4-enine + cholesterol = cholesteryl 3-beta-D-xyloside + an N-acylsphing-4-enine [RHEA:70239]
  beta-D-xylosyl-(1<->1')-N-(9Z-octadecenoyl)-sphing-4-enine + cholesterol = cholesteryl 3-beta-D-xyloside + N-(9Z-octadecenoyl)-sphing-4-enine [RHEA:70251]
  beta-D-glucosyl-(1<->1)-N-octadecanoylsphing-4-enine + cholesterol = cholesteryl 3-beta-D-glucoside + N-octadecanoylsphing-4-enine [RHEA:70311]
